Organism: Linderina pennispora. Proteins placed by automatic annotation (unreviewed entries).

Member: glycogen(starch) synthase (EC 2.4.1.11). Genes: DL89DRAFT_279292 (A0A1Y1VX02)
  [(1->4)-alpha-D-glucosyl](n) + UDP-alpha-D-glucose = [(1->4)-alpha-D-glucosyl](n+1) + UDP + H(+) [RHEA:18549]
Other members. Genes: DL89DRAFT_289346 (A0A1Y1WJQ2)

Pathway: glycogen biosynthesis (glycan biosynthesis) in Linderina pennispora.
